MapMan bin: Cell wall > pectin
Species: Chondrus crispus
Database: MapMan bin assignment (Mercator4 X4, Ensembl Plants 39)
Identifier: 21.3
Parent bin: Cell wall
Child terms with annotated genes: Cell wall > pectin > rhamnogalacturonan I (2)

Cell wall > pectin > rhamnogalacturonan I (2):
- CHC_T00008606001 (Cytoplasmic beta-galactosidase1)
- CHC_T00008905001 (beta-galactosidase family GH35)
